A KEGG organism pathway
Organism: Desulfosarcina widdelii (Prokaryotes > Bacteria > Thermodesulfobacteriota > Desulfosarcina)
Projected from a reference pathway through KEGG orthologs, so not all of it need apply to this organism.

Interactions and regulation (reference wiring, genes placed by orthology):
* DSCW_52860 [moaD]/DSCW_66390 [moaD] binds DSCW_52870 [moeB]/DSCW_20060 [moeZR].
* nifS-1/iscS activates DSCW_52870 [moeB]/DSCW_20060 [moeZR].
* DSCW_62800 [thiS] activates DSCW_62770 [thiF].

Genes:
* nifS-1 (DSCW_37320): cysteine desulfurase NifS [K04487; EC 2.8.1.7]
* iscS (DSCW_42990): cysteine desulfurase IscS [K04487; EC 2.8.1.7]
* mnmA (DSCW_03330): tRNA-specific 2-thiouridylase MnmA [K00566; EC 2.8.1.13]
* moaA_1 (DSCW_21210): GTP 3',8-cyclase [K03639; EC 4.1.99.22]
* moaA_2 (DSCW_64450): GTP 3',8-cyclase [K03639; EC 4.1.99.22]
* DSCW_52860: hypothetical protein [K03636]
* DSCW_66390: hypothetical protein [K03636]
* DSCW_52870: adenylyltransferase [K21029; EC 2.7.7.80]
* DSCW_20060: sulfurtransferase [K21147; EC 2.7.7.80, 2.7.7.-, 2.8.1.11, 2.8.1.-]
* DSCW_41490: cyclic pyranopterin monophosphate synthase MoaC [K03637; EC 4.6.1.17]
* moaB (DSCW_41520): molybdenum cofactor biosynthesis protein B [K03638; EC 2.7.7.75]
* DSCW_62800: hypothetical protein [K03154]
* DSCW_62770: thiamine biosynthesis protein ThiF [K03148; EC 2.7.7.73]

Name of this pathway: Sulfur relay system - Desulfosarcina widdelii
KEGG pathway dwd04122
Class: Genetic Information Processing > Folding, sorting and degradation
